L-histidine biosynthesis in Rhodothermus profundi

Class: Amino-acid biosynthesis. Proteins placed by automatic annotation (unreviewed entries).

Sub-pathway: L-histidine from 5-phospho-alpha-D-ribose 1-diphosphate
Step 1 of 9: ATP phosphoribosyltransferase (EC 2.4.2.17). Genes: hisG (SAMN04488087_0615, A0A1M6QGG6)
  1-(5-phospho-beta-D-ribosyl)-ATP + diphosphate = 5-phospho-alpha-D-ribose 1-diphosphate + ATP [RHEA:18473]
Step 3 of 9: phosphoribosyl-AMP cyclohydrolase (EC 3.5.4.19); phosphoribosyl-ATP diphosphatase (EC 3.6.1.31). Genes: hisI (SAMN04488087_2547, A0A1M6X8S9)
  1-(5-phospho-beta-D-ribosyl)-5'-AMP + H2O = 1-(5-phospho-beta-D-ribosyl)-5-[(5-phospho-beta-D-ribosylamino)methylideneamino]imidazole-4-carboxamide [RHEA:20049]
  1-(5-phospho-beta-D-ribosyl)-ATP + H2O = 1-(5-phospho-beta-D-ribosyl)-5'-AMP + diphosphate + H(+) [RHEA:22828]
Step 4 of 9: 1-(5-phosphoribosyl)-5-[(5-phosphoribosylamino)methylideneamino]imidazole-4-carboxamide isomerase (EC 5.3.1.16). Genes: hisA (SAMN04488087_0359, A0A1M6PWG5)
  1-(5-phospho-beta-D-ribosyl)-5-[(5-phospho-beta-D-ribosylamino)methylideneamino]imidazole-4-carboxamide = 5-[(5-phospho-1-deoxy-D-ribulos-1-ylimino)methylamino]-1-(5-phospho-beta-D-ribosyl)imidazole-4-carboxamide [RHEA:15469]
Step 5 of 9: imidazole glycerol-phosphate synthase (EC 4.3.2.10). Genes: hisF (SAMN04488087_0360, A0A1M6PWM1)
  5-[(5-phospho-1-deoxy-D-ribulos-1-ylimino)methylamino]-1-(5-phospho-beta-D-ribosyl)imidazole-4-carboxamide + L-glutamine = D-erythro-1-(imidazol-4-yl)glycerol 3-phosphate + 5-amino-1-(5-phospho-beta-D-ribosyl)imidazole-4-carboxamide + L-glutamate + H(+) [RHEA:24793]
Step 5 of 9: imidazole glycerol-phosphate synthase (EC 4.3.2.10); glutaminase (EC 3.5.1.2). Genes: hisH (SAMN04488087_0358, A0A1M6PW70)
  5-[(5-phospho-1-deoxy-D-ribulos-1-ylimino)methylamino]-1-(5-phospho-beta-D-ribosyl)imidazole-4-carboxamide + L-glutamine = D-erythro-1-(imidazol-4-yl)glycerol 3-phosphate + 5-amino-1-(5-phospho-beta-D-ribosyl)imidazole-4-carboxamide + L-glutamate + H(+) [RHEA:24793]
  L-glutamine + H2O = L-glutamate + NH4(+) [RHEA:15889]
Step 6 of 9: imidazoleglycerol-phosphate dehydratase (EC 4.2.1.19). Genes: hisB (SAMN04488087_0356, A0A1M6PW69)
  D-erythro-1-(imidazol-4-yl)glycerol 3-phosphate = 3-(imidazol-4-yl)-2-oxopropyl phosphate + H2O [RHEA:11040]
Step 7 of 9: histidinol-phosphate transaminase (EC 2.6.1.9). Genes: hisC (SAMN04488087_1346, A0A1M6TDW2)
  L-histidinol phosphate + 2-oxoglutarate = 3-(imidazol-4-yl)-2-oxopropyl phosphate + L-glutamate [RHEA:23744]
Step 9 of 9: histidinol dehydrogenase (EC 1.1.1.23). Genes: hisD (SAMN04488087_1347, A0A1M6TD75)
  L-histidinol + 2 NAD(+) + H2O = L-histidine + 2 NADH + 3 H(+) [RHEA:20641]
